A KEGG organism pathway
Organism: Mycobacterium haemophilum (Prokaryotes > Bacteria > Actinomycetota > Mycobacterium)
Projected from a reference pathway through KEGG orthologs, so not all of it need apply to this organism.

Interactions and regulation (reference wiring, genes placed by orthology):
* Key: -> activation, -| inhibition, => induced expression, =| repressed expression, --- binding, -+- dissociation, ..> indirect effect, -/- lost interaction, ... state change.
* B586_15780 [iscS] -> B586_05420 [TST]/B586_09755 [TST]/B586_17655 [TST]
* B586_05850 [moaD]/B586_08335 [moaD] --- B586_17115 [moeZR]
* B586_05850 [moaD]/B586_08335 [moaD] -> B586_05840 [MOCS2B]
* B586_15780 [iscS] -> B586_17115 [moeZR]

Genes:
* B586_15780: cysteine desulfurase [K04487; EC 2.8.1.7]
* B586_05420: thiosulfate sulfurtransferase [K01011; EC 2.8.1.1, 2.8.1.2]
* B586_09755: thiosulfate sulfurtransferase [K01011; EC 2.8.1.1, 2.8.1.2]
* B586_17655: thiosulfate sulfurtransferase [K01011; EC 2.8.1.1, 2.8.1.2]
* B586_15775: tRNA-specific 2-thiouridylase [K00566; EC 2.8.1.13]
* B586_05840: molybdenum cofactor biosynthesis protein MoaE [K03635; EC 2.8.1.12]
* B586_05855: cyclic pyranopterin phosphate synthase MoaA [K03639; EC 4.1.99.22]
* B586_05850: hypothetical protein [K03636]
* B586_08335: molybdenum cofactor biosynthesis protein MoaD [K03636]
* B586_17115: molybdopterin biosynthesis-like protein MoeZ [K21147; EC 2.7.7.80, 2.7.7.-, 2.8.1.11, 2.8.1.-]
* B586_05830: molybdenum cofactor biosynthesis protein MoaC [K03637; EC 4.6.1.17]
* B586_00295: thiamine biosynthesis protein ThiS [K03154]
* cysM (B586_08340): cysteine synthase [K21148; EC 2.5.1.113]
* B586_08330: peptidase [K21140; EC 3.13.1.6]

This pathway is Sulfur relay system - Mycobacterium haemophilum.
KEGG pathway mhad04122
Class: Genetic Information Processing > Folding, sorting and degradation

Ubiquitin and ubiquitin-like proteins (Ubls) are signalling messengers that control many cellular functions, such as cell proliferation, apoptosis, and DNA repair. It is suggested that Ub-protein modification evolved from prokaryotic sulfurtransfer systems. Molybdenum cofactor (Moco) and thiamin are sulfur-containing cofactors whose biosynthesis includes a key sulfur transfer step that uses unique sulfur carrier proteins, MoaD and ThiS. Ubiquitin, MoaD, and ThiS are all structurally related proteins whose C-termini are activated through adenylation by homologous E1-like enzymes. s2T biosynthesis may share similar chemistry with Moco and thiamin synthesis. In Saccharomyces cerevisiae, Urm1 and Uba4 function as part of a ubl protein conjugation system, though they have sequence homology to bacterial sulfur-transfer enzymes and the ability to function in sulfur transfer.
